Organism: Thermococcus aciditolerans. Proteins placed by automatic annotation (unreviewed entries).

Other members. Genes: FPV09_01110 (A0A5C0SM43), FPV09_07665 (A0A5C0SMM8)

Pathway: protein glycosylation (protein modification) in Thermococcus aciditolerans.
